Glycine, serine and threonine metabolism - Enterobacter kobei ENHKU01
KEGG pathway eno00260
Organism: Enterobacter kobei ENHKU01 (Prokaryotes > Bacteria > Enterobacteria > Enterobacter)
Derived from the reference map by orthology, which does not show that the pathway is active here.
Class: Metabolism > Amino acid metabolism

Serine is derived from 3-phospho-D-glycerate, an intermediate of glycolysis, and glycine is derived from serine. Threonine is an essential amino acid, which animals cannot synthesize. In bacteria and plants, threonine is derived from aspartate.

Threonine biosynthesis, aspartate => homoserine => threonine (module M00018, complete in this genome):
1. L-Aspartate => 4-Phospho-L-aspartate. ATP + L-Aspartate <=> ADP + 4-Phospho-L-aspartate (R00480, EC 2.7.2.4). Catalysed by aspartate kinase: ECENHK_01325; bifunctional aspartokinase / homoserine dehydrogenase 1: thrA (ECENHK_03475).
2. 4-Phospho-L-aspartate => L-Aspartate 4-semialdehyde. L-Aspartate 4-semialdehyde + Orthophosphate + NADP+ <=> 4-Phospho-L-aspartate + NADPH + H+ (R02291, EC 1.2.1.11). Catalysed by aspartate-semialdehyde dehydrogenase: ECENHK_10145, ECENHK_20825.
3. L-Aspartate 4-semialdehyde <=> L-Homoserine. L-Homoserine + NAD+ <=> L-Aspartate 4-semialdehyde + NADH + H+ (R01773, EC 1.1.1.3). Catalysed by bifunctional aspartokinase / homoserine dehydrogenase 1: thrA. Alternatively: L-Homoserine + NADP+ <=> L-Aspartate 4-semialdehyde + NADPH + H+ (R01775, EC 1.1.1.3). Catalysed by bifunctional aspartokinase / homoserine dehydrogenase 1: thrA.
4. L-Homoserine => O-Phospho-L-homoserine. ATP + L-Homoserine <=> ADP + O-Phospho-L-homoserine (R01771, EC 2.7.1.39). Catalysed by homoserine kinase: ECENHK_03480.
5. O-Phospho-L-homoserine => L-Threonine. O-Phospho-L-homoserine + H2O <=> L-Threonine + Orthophosphate (R01466, EC 4.2.3.1). Catalysed by threonine synthase: ECENHK_03485.

Serine biosynthesis, glycerate-3P => serine (module M00020, complete in this genome):
1. 3-Phospho-D-glycerate <=> 3-Phosphonooxypyruvate. 3-Phospho-D-glycerate + NAD+ <=> 3-Phosphonooxypyruvate + NADH + H+ (R01513, EC 1.1.1.95). Catalysed by D-3-phosphoglycerate dehydrogenase / 2-oxoglutarate reductase: ECENHK_02725, ECENHK_18355.
2. 3-Phosphonooxypyruvate <=> O-Phospho-L-serine. O-Phospho-L-serine + 2-Oxoglutarate <=> 3-Phosphonooxypyruvate + L-Glutamate (R04173, EC 2.6.1.52). Catalysed by phosphoserine aminotransferase: ECENHK_07630.
3. O-Phospho-L-serine => L-Serine. O-Phospho-L-serine + H2O <=> L-Serine + Orthophosphate (R00582, EC 3.1.3.3). Catalysed by phosphoserine phosphatase: serB (ECENHK_03390).

Betaine biosynthesis, choline => betaine (module M00555, complete in this genome):
1. Choline => Betaine aldehyde. Choline + Acceptor <=> Betaine aldehyde + Reduced acceptor (R01025, EC 1.1.99.1). Catalysed by choline dehydrogenase: ECENHK_05990.
2. Betaine aldehyde => Betaine. Betaine aldehyde + NAD+ + H2O <=> Betaine + NADH + 2 H+ (R02565, EC 1.2.1.8). Catalysed by betaine-aldehyde dehydrogenase: ECENHK_05995. Alternatively: Betaine aldehyde + NADP+ + H2O <=> Betaine + NADPH + 2 H+ (R02566, EC 1.2.1.8). Catalysed by betaine-aldehyde dehydrogenase: ECENHK_05995.

Glycine cleavage system (module M00621, complete in this genome):
1. Glycine + Lipoylprotein <=> [Protein]-S8-aminomethyldihydrolipoyllysine + CO2 (R03425, EC 1.4.4.2). Catalysed by glycine cleavage system P protein (glycine dehydrogenase): ECENHK_18310.
2. [Protein]-S8-aminomethyldihydrolipoyllysine + Tetrahydrofolate <=> Dihydrolipoylprotein + 5,10-Methylenetetrahydrofolate + Ammonia (R04125, EC 2.1.2.10). Catalysed by glycine cleavage system T protein (aminomethyltransferase): gcvT (ECENHK_18320).
3. Dihydrolipoylprotein => Lipoylprotein. Dihydrolipoylprotein + NAD+ <=> Lipoylprotein + NADH + H+ (R03815, EC 1.8.1.4). Catalysed by dihydrolipoyl dehydrogenase: ECENHK_03980.
4. From the substrate of step 2: Glycine + Tetrahydrofolate => Ammonia + 5,10-Methylenetetrahydrofolate. Glycine + Tetrahydrofolate + NAD+ <=> 5,10-Methylenetetrahydrofolate + Ammonia + CO2 + NADH + H+ (R01221, EC 1.4.1.27). Catalysed by glycine cleavage system P protein (glycine dehydrogenase): ECENHK_18310; dihydrolipoyl dehydrogenase: ECENHK_03980; glycine cleavage system T protein (aminomethyltransferase): gcvT; glycine cleavage system H protein: ECENHK_18315.

Cysteine biosynthesis, homocysteine + serine => cysteine (module M00338, complete in this genome):
1. L-Serine + L-Homocysteine => L-Cystathionine. L-Serine + L-Homocysteine <=> L-Cystathionine + H2O (R01290, EC 4.2.1.22). Catalysed by cystathionine beta-synthase: ECENHK_09440.
2. L-Cystathionine <=> L-Cysteine. L-Cystathionine + H2O <=> L-Cysteine + Ammonia + 2-Oxobutanoate (R01001, EC 4.4.1.1). Catalysed by cystathionine gamma-lyase: ECENHK_09435.

Further reactions:
* L-Aspartate 4-semialdehyde => L-2,4-Diaminobutanoate. L-Glutamate + L-Aspartate 4-semialdehyde <=> 2-Oxoglutarate + L-2,4-Diaminobutanoate (R06977, EC 2.6.1.76). Catalysed by diaminobutyrate-2-oxoglutarate transaminase: ECENHK_14860.
* Glycine <=> L-Serine. 5,10-Methylenetetrahydrofolate + Glycine + H2O <=> Tetrahydrofolate + L-Serine (R00945, EC 2.1.2.1). Catalysed by glycine hydroxymethyltransferase: glyA (ECENHK_16590).
* L-Serine => Pyruvate. L-Serine <=> Pyruvate + Ammonia (R00220, EC 4.3.1.17, 4.3.1.19). Catalysed by L-serine dehydratase: ECENHK_13445, ECENHK_17885; threonine dehydratase: ECENHK_19395, ECENHK_21470.
* L-2,4-Diaminobutanoate => 1,3-Diaminopropane. L-2,4-Diaminobutanoate <=> 1,3-Diaminopropane + CO2 (R07650, EC 4.1.1.86). Catalysed by L-2,4-diaminobutyrate decarboxylase: ECENHK_14865.
* L-Threonine <=> Glycine. L-Threonine <=> Glycine + Acetaldehyde (R00751, EC 4.1.2.48). Catalysed by threonine aldolase: ECENHK_07455.
* Glycine <=> L-2-Amino-3-oxobutanoic acid. Acetyl-CoA + Glycine <=> CoA + L-2-Amino-3-oxobutanoic acid (R00371, EC 2.3.1.29). Catalysed by glycine C-acetyltransferase: ECENHK_00780.
* Aminoacetone => Methylglyoxal. Aminoacetone + H2O + Oxygen <=> Methylglyoxal + Ammonia + Hydrogen peroxide (R02529, EC 1.4.3.21). Catalysed by primary-amine oxidase: tynA (ECENHK_10295).
* Glycine <=> L-Allothreonine. L-Allothreonine <=> Glycine + Acetaldehyde (R06171, EC 4.1.2.48). Catalysed by threonine aldolase: ECENHK_07455.
* L-Allothreonine => L-2-Amino-3-oxobutanoic acid. L-Allothreonine + NADP+ <=> L-2-Amino-3-oxobutanoic acid + NADPH + H+ (R10851, EC 1.1.1.381). Catalysed by 3-hydroxy acid dehydrogenase / malonic semialdehyde reductase: ECENHK_10220.
* L-Threonine => 2-Oxobutanoate. L-Threonine <=> 2-Oxobutanoate + Ammonia (R00996, EC 4.3.1.19). Catalysed by threonine dehydratase: ECENHK_19395, ECENHK_21470.
* L-Threonine => L-2-Amino-3-oxobutanoic acid. L-Threonine + NAD+ <=> L-2-Amino-3-oxobutanoic acid + NADH + H+ (R01465, EC 1.1.1.103). Catalysed by threonine 3-dehydrogenase: tdh (ECENHK_00785).
* L-Serine <=> D-Serine (R00589, EC 5.1.1.10). Catalysed by amino-acid racemase: ECENHK_18055.
* D-Serine <=> Pyruvate. D-Serine <=> Pyruvate + Ammonia (R00221, EC 4.3.1.18). Catalysed by D-serine dehydratase: ECENHK_00350.
* L-Serine => L-Cysteine. L-Serine + Hydrogen sulfide <=> L-Cysteine + H2O (R00891, EC 4.2.1.22). Catalysed by cystathionine beta-synthase: ECENHK_09440.
* L-Serine => Phosphatidylserine. CDP-diacylglycerol + L-Serine <=> CMP + Phosphatidylserine (R01800, EC 2.7.8.8). Catalysed by CDP-diacylglycerol---serine O-phosphatidyltransferase: pssA (ECENHK_16760).
* L-Serine => L-Tryptophan. L-Serine + Indoleglycerol phosphate <=> L-Tryptophan + D-Glyceraldehyde 3-phosphate + H2O (R02722, EC 4.2.1.20). Catalysed by tryptophan synthase alpha chain: trpA (ECENHK_02755), trpA (ECENHK_12450); tryptophan synthase beta chain: ECENHK_02760, ECENHK_12445.
* D-Glycerate <=> Hydroxypyruvate. D-Glycerate + NAD+ <=> Hydroxypyruvate + NADH + H+ (R01388, EC 1.1.1.81). Catalysed by glyoxylate/hydroxypyruvate/2-ketogluconate reductase: ECENHK_01035; glyoxylate/hydroxypyruvate reductase: ghrA (ECENHK_08250).
* D-Glycerate <=> Hydroxypyruvate. D-Glycerate + NADP+ <=> Hydroxypyruvate + NADPH + H+ (R01392, EC 1.1.1.79, 1.1.1.81). Catalysed by glyoxylate/hydroxypyruvate/2-ketogluconate reductase: ECENHK_01035; glyoxylate/hydroxypyruvate reductase: ghrA.
* D-Glycerate => 2-Phospho-D-glycerate. D-Glycerate + ATP <=> 2-Phospho-D-glycerate + ADP (R08572, EC 2.7.1.165). Catalysed by glycerate 2-kinase: ECENHK_17830.
* 2-Phospho-D-glycerate <=> 3-Phospho-D-glycerate (R01518, EC 5.4.2.11, 5.4.2.12). Catalysed by 2,3-bisphosphoglycerate-dependent phosphoglycerate mutase: gpmA (ECENHK_06730); 2,3-bisphosphoglycerate-independent phosphoglycerate mutase: ECENHK_00810; 2,3-bisphosphoglycerate-dependent phosphoglycerate mutase: ECENHK_03435.

Compounds on the reference map, across all species:
CO2; Ammonia; Pyruvate; Glycine; Glyoxylate; L-Aspartate; L-Serine; L-Tryptophan; L-Cysteine; Tetrahydrofolate; 2-Oxobutanoate; Choline; 5,10-Methylenetetrahydrofolate; Hydroxypyruvate; L-Threonine; 3-Phospho-D-glycerate; Sarcosine; D-Glycerate; L-Homoserine; Creatine; 5-Aminolevulinate; L-Aspartate 4-semialdehyde; Methylglyoxal; Betaine aldehyde; Guanidinoacetate; 2-Phospho-D-glycerate; Betaine; D-Serine; 1,3-Diaminopropane; O-Phospho-L-serine; N,N-Dimethylglycine; O-Phospho-L-homoserine; [Protein]-S8-aminomethyldihydrolipoyllysine; Aminoacetone; Lipoylprotein; L-Cystathionine; Phosphatidylserine; Dihydrolipoylprotein; 4-Phospho-L-aspartate; (R)-1-Aminopropan-2-ol; 3-Phosphonooxypyruvate; L-2,4-Diaminobutanoate; L-2-Amino-3-oxobutanoic acid; L-Allothreonine; Ectoine; N(gamma)-Acetyldiaminobutyrate; 5-Hydroxyectoine; N(alpha)-Acetyl-L-2,4-diaminobutyrate; (2S,3S)-2-Acetamido-3-hydroxy-4-aminobutyrate; 4-Amino-L-allothreonine

Modules complete in this genome:
* Serine biosynthesis, glycerate-3P => serine (M00020)
* Cysteine biosynthesis, homocysteine + serine => cysteine (M00338)
* Threonine biosynthesis, aspartate => homoserine => threonine (M00018)
* Betaine biosynthesis, choline => betaine (M00555)
* Glycine cleavage system (M00621)

Related pathways:
* Glycolysis / Gluconeogenesis; Citrate cycle (TCA cycle); Purine metabolism; Alanine, aspartate and glutamate metabolism; Cysteine and methionine metabolism; Valine, leucine and isoleucine biosynthesis; Lysine biosynthesis; Arginine and proline metabolism; Cyanoamino acid metabolism; D-Amino acid metabolism; Glycerophospholipid metabolism; Sphingolipid metabolism; Pyruvate metabolism; Glyoxylate and dicarboxylate metabolism; Propanoate metabolism; Methane metabolism; Porphyrin metabolism; Sulfur metabolism
